GDP-alpha-D-mannose biosynthesis in Pseudomonas mucidolens

Class: Nucleotide-sugar biosynthesis. Proteins placed by automatic annotation (unreviewed entries).

Sub-pathway: GDP-alpha-D-mannose from alpha-D-mannose 1-phosphate (GTP route)
Step 1 of 1: mannose-1-phosphate guanylyltransferase (EC 2.7.7.13); mannose-6-phosphate isomerase (EC 5.3.1.8). Genes: SAMN05216202_0228 (A0A1H2LQX4)
  alpha-D-mannose 1-phosphate + GTP + H(+) = GDP-alpha-D-mannose + diphosphate [RHEA:15229]
  D-mannose 6-phosphate = D-fructose 6-phosphate [RHEA:12356]
